Pyrimidine salvage in Chitinimonas arctica R3-44

Genome GCF_007431345.1 (Betaproteobacteria); 4 of 11 orthologous groups present.

- SsnA, Cytosine deaminase (COG0402; EC 3.5.4.1): FNU76_RS01815 (WP_143856115.1, 440 aa), FNU76_RS17445 (WP_144279373.1, 567 aa)
  cytosine + H2O + H(+) = uracil + NH4(+)
- Upp, Uracil phosphoribosyltransferase (COG0035; EC 2.4.2.9): FNU76_RS19770 (WP_144279796.1, 211 aa)
  UMP + diphosphate = 5-phospho-alpha-D-ribose 1-diphosphate + uracil
- NrdB, Ribonucleotide reductase beta subunit (COG0208; EC 1.17.4.1): FNU76_RS03585 (WP_143856434.1, 387 aa)
  a 2'-deoxyribonucleoside 5'-diphosphate + [thioredoxin]-disulfide + H2O = a ribonucleoside 5'-diphosphate + [thioredoxin]-dithiol
- NrdA, Ribonucleotide reductase alpha subunit (COG0209; EC 1.17.4.1): FNU76_RS04055 (WP_143856516.1, 969 aa)
  a 2'-deoxyribonucleoside 5'-diphosphate + [thioredoxin]-disulfide + H2O = a ribonucleoside 5'-diphosphate + [thioredoxin]-dithiol
Not found in this genome: Cdd (COG0295), PyrR (COG2065), Udk (COG0572), DeoA (COG0213), Tdk (COG1435), Udp (COG2820), URH1 (COG1957)
